L-arginine biosynthesis in Sinocyclocheilus anshuiensis

Class: Amino-acid biosynthesis. Proteins placed by automatic annotation (unreviewed entries).

Sub-pathway: L-arginine from L-ornithine and carbamoyl phosphate
Step 2 of 3: argininosuccinate synthase (EC 6.3.4.5). Genes: LOC107687233 (A0A671M0M6), LOC107689608 (A0A671NQK4)
  L-citrulline + L-aspartate + ATP = 2-(N(omega)-L-arginino)succinate + AMP + diphosphate + H(+) [RHEA:10932]
